# One carbon pool by folate - Eggerthella sp. YY7918
KEGG pathway eyy00670
Organism: Eggerthella sp. YY7918 (Prokaryotes > Bacteria > Actinomycetota > Eggerthella)
Genes are placed on KEGG's reference pathway by orthology. The organism may not use every step.
Class: Metabolism > Metabolism of cofactors and vitamins

## C1-unit interconversion, prokaryotes (module M00140, complete in this genome)
Step 1: Tetrahydrofolate <=> 5,10-Methylenetetrahydrofolate. 5,10-Methylenetetrahydrofolate + Glycine + H2O <=> Tetrahydrofolate + L-Serine (R00945, EC 2.1.2.1). Catalysed by glycine hydroxymethyltransferase: GlyA (EGYY_21080).
Step 2: 5,10-Methylenetetrahydrofolate <=> 5,10-Methenyltetrahydrofolate. 5,10-Methylenetetrahydrofolate + NADP+ <=> 5,10-Methenyltetrahydrofolate + NADPH (R01220, EC 1.5.1.5). Catalysed by methylenetetrahydrofolate dehydrogenase (NADP+) / methenyltetrahydrofolate cyclohydrolase: FolD (EGYY_26620).
Step 3: 5,10-Methenyltetrahydrofolate <=> 10-Formyltetrahydrofolate. 5,10-Methenyltetrahydrofolate + H2O <=> 10-Formyltetrahydrofolate + H+ (R01655, EC 3.5.4.9). Catalysed by methylenetetrahydrofolate dehydrogenase (NADP+) / methenyltetrahydrofolate cyclohydrolase: FolD; methenyltetrahydrofolate cyclohydrolase: EGYY_26630.
Step 4: 10-Formyltetrahydrofolate <=> Tetrahydrofolate. Tetrahydrofolate + Formate + ATP <=> ADP + Orthophosphate + 10-Formyltetrahydrofolate (R00943, EC 6.3.4.3). Catalysed by formate--tetrahydrofolate ligase: MIS1 (EGYY_03320).

## Methionine degradation (module M00035, partly present)
Step 1: L-Methionine => S-Adenosyl-L-methionine. Orthophosphate + Diphosphate + S-Adenosyl-L-methionine <=> ATP + L-Methionine + H2O (R00177, EC 2.5.1.6). Catalysed by S-adenosylmethionine synthetase: MetK (EGYY_12560), MetK (EGYY_29210).
Step 2: S-Adenosyl-L-methionine => S-Adenosyl-L-homocysteine. S-Adenosyl-L-methionine + DNA cytosine <=> S-Adenosyl-L-homocysteine + 5-Methylcytosine in DNA (R04858, EC 2.1.1.37). Catalysed by DNA (cytosine-5)-methyltransferase 1: Dcm (EGYY_00590), Dcm (EGYY_29530).
Step 3: S-Adenosyl-L-homocysteine => L-Homocysteine. S-Adenosyl-L-homocysteine + H2O <=> Adenosine + L-Homocysteine (R00192, EC 3.13.2.1). Catalysed by adenosylhomocysteinase: SAM1 (EGYY_11370), SAM1 (EGYY_29190).
Step 4: L-Serine + L-Homocysteine => L-Cystathionine. Reaction R01290. No gene is listed for this step.

## Further reactions
  5-Methyltetrahydrofolate <=> Tetrahydrofolate. 5-Methyltetrahydrofolate + L-Homocysteine <=> Tetrahydrofolate + L-Methionine (R00946, EC 2.1.1.13). Catalysed by 5-methyltetrahydrofolate--homocysteine methyltransferase: MetH (EGYY_28030).
  5,10-Methylenetetrahydrofolate <=> Tetrahydrofolate. 5,10-Methylenetetrahydrofolate + dUMP + NADPH + H+ <=> Tetrahydrofolate + dTMP + NADP+ (R06613, EC 2.1.1.148). Catalysed by thymidylate synthase (FAD): THY1 (EGYY_10600).
  Folinic acid => 5,10-Methenyltetrahydrofolate. ATP + Folinic acid + H+ <=> ADP + Orthophosphate + 5,10-Methenyltetrahydrofolate (R02301, EC 6.3.3.2). Catalysed by 5-formyltetrahydrofolate cyclo-ligase: EGYY_08030.
  5,10-Methenyltetrahydrofolate => Tetrahydrofolate. 5'-Phosphoribosylglycinamide + 5,10-Methenyltetrahydrofolate + H2O <=> 5'-Phosphoribosyl-N-formylglycinamide + Tetrahydrofolate (R04326, EC 2.1.2.2). Catalysed by phosphoribosylglycinamide formyltransferase 1: PurN (EGYY_07510).
  10-Formyltetrahydrofolate <=> Tetrahydrofolate. 10-Formyltetrahydrofolate + 5'-Phosphoribosylglycinamide <=> Tetrahydrofolate + 5'-Phosphoribosyl-N-formylglycinamide (R04325, EC 2.1.2.2). Catalysed by phosphoribosylglycinamide formyltransferase 1: PurN.
  10-Formyltetrahydrofolate <=> Tetrahydrofolate. 10-Formyltetrahydrofolate + 1-(5'-Phosphoribosyl)-5-amino-4-imidazolecarboxamide <=> Tetrahydrofolate + 1-(5'-Phosphoribosyl)-5-formamido-4-imidazolecarboxamide (R04560, EC 2.1.2.3). Catalysed by phosphoribosylaminoimidazolecarboxamide formyltransferase / IMP cyclohydrolase: EGYY_07540.

## Compounds on the reference map, across all species
Tetrahydrofolate; 5,10-Methylenetetrahydrofolate; 10-Formyltetrahydrofolate; Dihydrofolate; 5-Methyltetrahydrofolate; 5,10-Methenyltetrahydrofolate; Folate; 5-Formiminotetrahydrofolate; Folinic acid

## Modules complete in this genome
  C1-unit interconversion, prokaryotes (M00140)

## Related pathways
  Folate biosynthesis
